One subsystem of AGORA2 Lactobacillus rhamnosus ERR1203919, a genome-scale metabolic model of Lactobacillus rhamnosus ERR1203919, version 2.01: 10 reactions and 5 genes.
Reactions are grouped by the subsystem they have in other AGORA2 strains.

1. acetyl-CoA C-acyltransferase (butanoyl-CoA) (r), EC 2.3.1.16
   Acetyl-CoA + Butanoyl-CoA <-> 3-Oxohexanoyl-CoA + CoA  (cytoplasm)
   Genes: ERR1203919.contigs.RAST.CDS.356 or ERR1203919.contigs.RAST.CDS.356

2. acetyl-CoA C-acyltransferase (hexanoyl-CoA) (r), EC 2.3.1.16
   Acetyl-CoA + Hexanoyl-CoA (n-C6:0CoA) <-> 3-Oxooctanoyl-CoA + CoA  (cytoplasm)
   Genes: ERR1203919.contigs.RAST.CDS.356

3. acetyl-CoA C-acyltransferase (octanoyl-CoA) (r), EC 2.3.1.16
   Acetyl-CoA + Octanoyl-CoA (n-C8:0CoA) <-> 3-Oxodecanoyl-CoA + CoA  (cytoplasm)
   Genes: ERR1203919.contigs.RAST.CDS.356

4. acetyl-CoA C-acyltransferase (decanoyl-CoA) (r), EC 2.3.1.16
   Acetyl-CoA + Decanoyl-CoA (n-C10:0CoA) <-> 3-Oxododecanoyl-CoA + CoA  (cytoplasm)
   Genes: ERR1203919.contigs.RAST.CDS.356

5. acetyl-CoA C-acyltransferase (dodecanoyl-CoA) (r), EC 2.3.1.16
   Acetyl-CoA + Dodecanoyl-CoA (n-C12:0CoA) <-> 3-Oxotetradecanoyl-CoA + CoA  (cytoplasm)
   Genes: ERR1203919.contigs.RAST.CDS.356

6. acetyl-CoA C-acyltransferase (tetradecanoyl-CoA) (r), EC 2.3.1.16
   Acetyl-CoA + Tetradecanoyl-CoA (n-C14:0CoA) <-> 3-oxopalmitoyl-CoA(4-) + CoA  (cytoplasm)
   Genes: ERR1203919.contigs.RAST.CDS.356

7. Acetyl Coenzyme A Carboxylase, EC 6.4.1.2
   Acetyl-CoA + ATP + Bicarbonate -> ADP + H+ + Malonyl-CoA + phosphate  (cytoplasm)
   Genes: ERR1203919.contigs.RAST.CDS.967

8. Malonyl Coenzyme A-Acp Transacylase, EC 2.3.1.85
   acyl carrier protein + Malonyl-CoA <-> CoA + Malonyl-[acyl-carrier protein]  (cytoplasm)
   Genes: ERR1203919.contigs.RAST.CDS.155

9. Fatty-Acyl-Acp Hydrolase, EC 3.1.2.14
   H2O + cis-hexadec-9-enoyl-[acyl-carrier protein] (n-C16:1) <-> acyl carrier protein + H+ + Hexadecenoate (n-C16:1)  (cytoplasm)

10. Acetyl Coenzyme A Acp Transacylase, EC 2.3.1.38
   acyl carrier protein + Acetyl-CoA <-> Acetyl-ACP + CoA  (cytoplasm)
   Genes: ERR1203919.contigs.RAST.CDS.157 and ERR1203919.contigs.RAST.CDS.152

Subsystem: Fatty acid oxidation